One subsystem of Gut microbiome atlas model msp_0187, a genome-scale metabolic model of Bacteroides togonis (metagenomic species pangenome msp_0187): 17 reactions.
The model file names no subsystems; reactions are grouped by the subsystem or pathway that their identifiers have in BiGG, VMH, KEGG or MetaCyc, so a group may be only a fragment of its pathway.

reaction | equation | compartment | EC | gene rule | PMID
beta-D-Glucoside glucohydrolase | H2O + CELB -> 2 beta-D-Glucose | cytosol | 3.2.1.21 | - | -
1,4-beta-D-Glucan glucohydrolase | H2O + CELB -> 2 D-Glucose | cytosol | 3.2.1.74, 3.2.1.21 | - | -
Maltose:orthophosphate 1-beta-D-glucosyltransferase | Phosphate + H+ + Maltose <-> D-Glucose + beta-D-Glucose 1-phosphate | cytosol | 2.4.1.8 | - | -
Amylomaltase (maltotriose) | Maltose + Amylotriose <-> D-Glucose + Maltotetraose | cytosol | 2.4.1.25 | - | -
Amylomaltase (maltotetraose) | Maltose + Maltotetraose <-> D-Glucose + Maltopentaose | cytosol | 2.4.1.25 | - | -
Amylomaltase (maltopentaose) | Maltose + Maltopentaose <-> D-Glucose + Maltohexaose | cytosol | 2.4.1.25 | - | -
beta-D-Glucose 1-phosphate 1,6-phosphomutase | beta-D-Glucose 1-phosphate <-> beta-D-Glucose 6-phosphate | cytosol | 5.4.2.6 | - | -
UDP-D-glucuronate carboxy-lyase | H+ + UDPglucuronate <-> CO2 + UDP-xylose | cytosol | 4.1.1.35 | - | -
Dextrin 6-alpha-D-glucanohydrolase | H2O + Starch -> D-Glucose + Amylose | cytosol | 3.2.1.33 | - | -
1,4-alpha-D-Glucan:orthophosphate alpha-D-glucosyltransferase | Phosphate + H+ + Starch <-> Glucose-1-phosphate + Amylose | cytosol | 2.4.1.1 | - | -
ATP:alpha-D-glucose-1-phosphate adenyltransferase | ATP + Glucose-1-phosphate <-> PPi + ADPglucose | cytosol | 2.7.7.27 | - | -
CTP:D-glucose-1-phosphate cytidylyltransferase | CTP + Glucose-1-phosphate <-> PPi + CDP-glucose | cytosol | 2.7.7.33 | - | -
Cyclomaltodextrin dextrin-hydrolase (decyclizing) | H2O + Cyclomaltodextrin -> Maltodextrin | cytosol | 3.2.1.54 | - | -
D-Glucoside glucohydrolase | H2O + D-Glucoside -> D-Glucose + ROH | cytosol | 3.2.1.21 | - | -
1,4-alpha-D-Glucan maltohydrolase | Starch -> 4 D-Glucose + Maltose | cytosol | 3.2.1.2 | - | -
alpha-D-Glucoside glucohydrolase | H2O + Maltose -> 2 D-Glucose | cytosol | 3.2.1.20 | - | -
Maltose alpha-D-glucosylmutase | Maltose <-> TRHL | cytosol | 5.4.99.16 | - | -

Subsystem: Starch and sucrose metabolism